Inorganic Ion Transport and Metabolism in Erythrobacter gangjinensis CGMCC1 15024
Subsystem of EMBL GEMs Erythrobacter gangjinensis CGMCC1 15024, a genome-scale metabolic model of Erythrobacter gangjinensis CGMCC1 15024. It holds 28 reactions and 16 genes.
The model file names no subsystems; reactions are grouped by the subsystem or pathway that their identifiers have in BiGG, VMH, KEGG or MetaCyc, so a group may be only a fragment of its pathway.

- Arsenate + 2 Reduced glutathione => Arsenite + Oxidized glutathione + H2O in the cytosol. Arsenate reductase (EC 1.20.4.1), no gene assigned.
- Calcium [cytosol] + Sodium [periplasm] <=> Sodium [cytosol] + Calcium [periplasm]. Calcium / sodium antiporter (1:1), encoded by WP_052765987.1.
- H+ [cytosol] + 2 Chloride [periplasm] => 2 Chloride [cytosol] + H+ [periplasm]. Chloride transport out via proton antiport (2:1) (periplasm), no gene assigned.
- Co2+ [cytosol] + H+ [periplasm] => H+ [cytosol] + Co2+ [periplasm]. Cobalt (Co+2) transport out via proton antiport (periplasm), encoded by WP_047006389.1 or WP_047006961.1.
- 4 Cu+ + 4 H+ + O2 => 4 Cu2+ + 2 H2O in the periplasm. Cuprous Oxidase (Cu+1) (EC 1.16.3), encoded by WP_047007093.1.
- Cu2+ [periplasm] => Cu2+ [cytosol]. Copper transport in via permease (no H+), no gene assigned.
- Reduced FMN + Methanesulfonate + O2 => Formaldehyde + FMN + H+ + H2O + Sulfite in the cytosol. FMNH2-dependent monooxygenase (methanesulfonate) (EC 1.14.14.5), no gene assigned.
- ATP [cytosol] + H2O [cytosol] + Fe-enterobactin [periplasm] => ADP [cytosol] + Fe-enterobactin [cytosol] + H+ [cytosol] + Phosphate [cytosol]. Fe-enterobactin transport via ABC system (periplasm) (EC 3.6.3.34), no gene assigned.
- FADH2 + 2 Fe-enterobactin => 2 Enterochelin + FAD + 2 Fe2+ + 2 H+ in the cytosol. Fe-enterobactin reduction (Fe(III)-unloading), no gene assigned.
- Fe2+ [cytosol] + H+ [periplasm] => H+ [cytosol] + Fe2+ [periplasm]. Iron (Fe+2) transport out via proton antiport (periplasm), encoded by WP_047006961.1.
- ATP [cytosol] + H2O [cytosol] + Fe2+ [periplasm] => ADP [cytosol] + Fe2+ [cytosol] + H+ [cytosol] + Phosphate [cytosol]. Iron (II) transport via ABC system (periplasm), encoded by WP_047006289.1.
- 4 Fe2+ + 4 H+ + O2 => 4 Fe3+ + 2 H2O in the periplasm. Ferroxidase (EC 1.16.3.1), encoded by WP_047007093.1.
- Enterochelin [periplasm] + H+ [periplasm] => H+ [cytosol] + Enterochelin [extracellular space]. Enterochelin transport (secretion periplasm), encoded by WP_047006906.1.
- Magnesium [periplasm] => Magnesium [cytosol]. Magnesium (+2) transport in via diffusion, no gene assigned.
- Mn2+ [cytosol] + H+ [periplasm] => H+ [cytosol] + Mn2+ [periplasm]. Manganese (Mn+2) transport out via proton antiport (periplasm), encoded by WP_047006389.1 or WP_047006961.1.
- ATP [cytosol] + H2O [cytosol] + Molybdate [periplasm] => ADP [cytosol] + H+ [cytosol] + Molybdate [cytosol] + Phosphate [cytosol]. Molybdate transport via ABC system (periplasm) (EC 3.6.3.29), encoded by WP_047007780.1 and WP_047007781.1 and WP_047007782.1.
- Sodium [cytosol] + 2 H+ [periplasm] => 2 H+ [cytosol] + Sodium [periplasm]. Sodium proton antiporter (H:NA is 2) (periplasm), encoded by WP_047006687.1.
- Sodium [cytosol] + H+ [periplasm] => H+ [cytosol] + Sodium [periplasm]. Sodium transport out via proton antiport (cytoplasm to periplasm), encoded by WP_047006991.1.
- Ammonium [periplasm] <=> Ammonium [cytosol]. Ammonia reversible transport (periplasm), encoded by WP_047006508.1 (can also be spontaneous).
- Nickel [cytosol] + H+ [periplasm] => H+ [cytosol] + Nickel [periplasm]. Nickle (Ni+2) transport out via proton antiport (periplasm), encoded by WP_047006389.1 or WP_047006961.1.
- O2 [periplasm] <=> O2 [cytosol]. O2 transport via diffusion (periplasm), spontaneous (no gene).
- H+ [periplasm] + Phosphate [periplasm] <=> H+ [cytosol] + Phosphate [cytosol]. Phosphate reversible transport via symport (periplasm), encoded by WP_052766108.1.
- ATP [cytosol] + H2O [cytosol] + Sulfate [periplasm] => ADP [cytosol] + H+ [cytosol] + Phosphate [cytosol] + Sulfate [cytosol]. Sulfate transport via ABC system (periplasm) (EC 3.6.3.25), encoded by WP_047007780.1 and WP_047007781.1 and WP_047007782.1.
- Zinc [cytosol] + H+ [periplasm] => H+ [cytosol] + Zinc [periplasm]. Zinc (Zn+2) transport out via proton antiport (periplasm), encoded by WP_047006389.1 or WP_047006961.1.
- Cadmium [cytosol] + H+ [periplasm] => H+ [cytosol] + Cadmium [periplasm]. Cadmium (Cd+2) transport out via proton antiport (periplasm), encoded by WP_047006389.1 or WP_047006961.1.
- Cadmium [periplasm] => Cadmium [cytosol]. Cadmium (+2) transport in via permease (no H+), no gene assigned.
- H+ [periplasm] + Potassium [periplasm] => H+ [cytosol] + Potassium [cytosol]. Potassium transport in via proton symport (periplasm), encoded by WP_047005957.1.
- Potassium [cytosol] + H+ [periplasm] => H+ [cytosol] + Potassium [periplasm]. Potassium transport out via proton antiport (periplasm), encoded by WP_047005484.1 or WP_047007815.1.